Drug metabolism - cytochrome P450 - Rana temporaria (common frog)
KEGG pathway rtem00982
Organism: Rana temporaria (common frog) (Eukaryotes > Animals > Amphibians > Anura)
Derived from the reference map by orthology, which does not show that the pathway is active here.
Class: Metabolism > Xenobiotics biodegradation and metabolism

[Reactions]
- Morphine (BAN) => Morphine-3-glucuronide. Morphine + UDP-glucuronate <=> Morphine-3-glucuronide + UDP (R08262, EC 2.4.1.17). Catalysed by glucuronosyltransferase: 120915433, 120942718, 120943901, 120944433.
- Morphine (BAN) => Morphine-6-glucuronide. Morphine + UDP-glucuronate <=> Morphine-6-glucuronide + UDP (R08263, EC 2.4.1.17). Catalysed by glucuronosyltransferase: 120915433, 120942718, 120943901, 120944433.
- Codeine (USP) => Codeine-6-glucuronide. UDP-glucuronate + Codeine <=> UDP + Codeine-6-glucuronide (R08261, EC 2.4.1.17). Catalysed by glucuronosyltransferase: 120915433, 120942718, 120943901, 120944433.
- Tamoxifen (INN) => Tamoxifen N-oxide. Tamoxifen + Oxygen + NADPH + H+ <=> Tamoxifen N-oxide + NADP+ + H2O (R08266, EC 1.14.13.8). Catalysed by dimethylaniline monooxygenase (N-oxide forming) / hypotaurine monooxygenase: 120945537, 120945759, 120945760, 120945761, 120945762, 120945764, 120945765, 120945767, 120945768, 120945769.
- Aldophosphamide => 4-Glutathionyl cyclophosphamide. Aldophosphamide + Glutathione <=> 4-Glutathionyl cyclophosphamide + H2O (R08280, EC 2.5.1.18). Catalysed by glutathione S-transferase: 120919171, 120919183, 120926868, GSTM4 (120927160), MGST1 (120932792), GSTT4 (120936647), GSTA5 (120936974), 120941680, MGST3 (120945530), 120946961, 120946962, 120946963; prostaglandin-H2 D-isomerase / glutathione transferase: 120916966, 120916971; glutathione S-transferase kappa 1: 120947039, 120947040; glutathione S-transferase P: 120909156, 120909159, 120909162.
- Aldophosphamide => Alcophosphamide. Aldophosphamide + NADH + H+ <=> Alcophosphamide + NAD+ (R08281, EC 1.1.1.1). Catalysed by S-(hydroxymethyl)glutathione dehydrogenase / alcohol dehydrogenase: 120917134; alcohol dehydrogenase 1/7: 120917157, 120917164, 120917170, 120917179, 120917188; alcohol dehydrogenase 4: 120917148.
- Aldophosphamide => Carboxyphosphamide. Aldophosphamide + NAD+ + H2O <=> Carboxyphosphamide + NADH + H+ (R08282, EC 1.2.1.5). Catalysed by aldehyde dehydrogenase (NAD(P)+): 120928832, 120938081.
- Aldophosphamide => Carboxyphosphamide. Aldophosphamide + NADP+ + H2O <=> Carboxyphosphamide + NADPH + H+ (R08283, EC 1.2.1.5). Catalysed by aldehyde dehydrogenase (NAD(P)+): 120928832, 120938081.
- 2-Phenyl-1,3-propanediol monocarbamate => 3-Carbamoyl-2-phenylpropionaldehyde. 2-Phenyl-1,3-propanediol monocarbamate + NAD+ <=> 3-Carbamoyl-2-phenylpropionaldehyde + NADH + H+ (R08306, EC 1.1.1.1). Catalysed by S-(hydroxymethyl)glutathione dehydrogenase / alcohol dehydrogenase: 120917134; alcohol dehydrogenase 1/7: 120917157, 120917164, 120917170, 120917179, 120917188; alcohol dehydrogenase 4: 120917148.
- 3-Carbamoyl-2-phenylpropionaldehyde => 3-Carbamoyl-2-phenylpropionic acid. 3-Carbamoyl-2-phenylpropionaldehyde + NAD+ + H2O <=> 3-Carbamoyl-2-phenylpropionic acid + NADH + H+ (R08307, EC 1.2.1.5). Catalysed by aldehyde dehydrogenase (NAD(P)+): 120928832, 120938081.
- 4-Hydroxy-5-phenyltetrahydro-1,3-oxazin-2-one => 5-Phenyl-1,3-oxazinane-2,4-dione. 4-Hydroxy-5-phenyltetrahydro-1,3-oxazin-2-one + NAD+ <=> 5-Phenyl-1,3-oxazinane-2,4-dione + NADH + H+ (R08310, EC 1.1.1.1). Catalysed by S-(hydroxymethyl)glutathione dehydrogenase / alcohol dehydrogenase: 120917134; alcohol dehydrogenase 1/7: 120917157, 120917164, 120917170, 120917179, 120917188; alcohol dehydrogenase 4: 120917148.
- Didemethylcitalopram => Citalopram aldehyde. Didemethylcitalopram + H2O + Oxygen <=> Citalopram aldehyde + Ammonia + Hydrogen peroxide (R08348, EC 1.4.3.4). Catalysed by monoamine oxidase: 120927412, 120927414.
- Citalopram aldehyde => Citalopram propionic acid. Citalopram aldehyde + H2O + Oxygen <=> Citalopram propionic acid + Hydrogen peroxide (R08349, EC 1.2.3.1). Catalysed by aldehyde oxidase: 120943718, 120943719, 120943720, 120943721.
- Demethylcitalopram => Citalopram aldehyde. Demethylcitalopram + Oxygen + H2O <=> Citalopram aldehyde + Methylamine + Hydrogen peroxide (R08347, EC 1.4.3.4). Catalysed by monoamine oxidase: 120927412, 120927414.
- Citalopram (USP/INN) => Citalopram aldehyde. Citalopram + Oxygen + H2O <=> Citalopram aldehyde + Dimethylamine + Hydrogen peroxide (R08346, EC 1.4.3.4). Catalysed by monoamine oxidase: 120927412, 120927414.
